# Fluorobenzoate degradation - Antarctobacter heliothermus
KEGG pathway aht00364
Organism: Antarctobacter heliothermus (Prokaryotes > Bacteria > Alphaproteobacteria > Antarctobacter)
Projected from a reference pathway through KEGG orthologs, so not all of it need apply to this organism.
Class: Metabolism > Xenobiotics biodegradation and metabolism

[Reactions]
  2-Bromomaleylacetate => 2-Maleylacetate. 2-Bromomaleylacetate + NADH + H+ <=> 2-Maleylacetate + NAD+ + Bromide (R07781, EC 1.3.1.32). Catalysed by maleylacetate reductase: tfdF (ANTHELSMS3_01792).
  Bromoxynil => 3,5-Dibromo-4-hydroxybenzamide. Bromoxynil + H2O <=> 3,5-Dibromo-4-hydroxybenzamide (R07780, EC 4.2.1.84). Catalysed by nitrile hydratase subunit alpha: ANTHELSMS3_04293; nitrile hydratase subunit beta: nthB (ANTHELSMS3_04292).
  5-Fluoromuconolactone => 2-Maleylacetate. 5-Fluoromuconolactone + H2O <=> 2-Maleylacetate + Hydrofluoric acid (R08120, EC 3.1.1.45). Catalysed by carboxymethylenebutenolidase: ANTHELSMS3_03526, ANTHELSMS3_02216.
  4-Fluoromuconolactone => 2-Maleylacetate. 4-Fluoromuconolactone + H2O <=> 2-Maleylacetate + Hydrofluoric acid (R08121, EC 3.1.1.45). Catalysed by carboxymethylenebutenolidase: ANTHELSMS3_03526, ANTHELSMS3_02216.
